ecModel_batch (Yeast-Species-GEMs, ec_Tetrapisispora_blattae_GEM): Endocytosis
Organism: Henningerozyma blattae
24 reactions and 2 genes.

1. PI 4-P 5-kinase (1-16:0, 2-16:1), nucleus, EC 2.7.1.68
   ATP + 1-phosphatidyl-1D-myo-inositol 4-phosphate (1-16:0, 2-16:1) => ADP + H+ + 1-phosphatidyl-1D-myo-inositol 4,5-bisphosphate (1-16:0, 2-16:1)  (nucleus)
   Genes: MSS4 [I2H8B0_TETBL]

2. PI 4-P 5-kinase (1-16:1, 2-16:1), nucleus, EC 2.7.1.68
   ATP + 1-phosphatidyl-1D-myo-inositol 4-phosphate (1-16:1, 2-16:1) => ADP + H+ + 1-phosphatidyl-1D-myo-inositol 4,5-bisphosphate (1-16:1, 2-16:1)  (nucleus)
   Genes: MSS4 [I2H8B0_TETBL]

3. PI 4-P 5-kinase (1-18:0, 2-16:1), nucleus, EC 2.7.1.68
   ATP + 1-phosphatidyl-1D-myo-inositol 4-phosphate (1-18:0, 2-16:1) => ADP + H+ + 1-phosphatidyl-1D-myo-inositol 4,5-bisphosphate (1-18:0, 2-16:1)  (nucleus)
   Genes: MSS4 [I2H8B0_TETBL]

4. PI 4-P 5-kinase (1-18:1, 2-16:1), nucleus, EC 2.7.1.68
   ATP + 1-phosphatidyl-1D-myo-inositol 4-phosphate (1-18:1, 2-16:1) => ADP + H+ + 1-phosphatidyl-1D-myo-inositol 4,5-bisphosphate (1-18:1, 2-16:1)  (nucleus)
   Genes: MSS4 [I2H8B0_TETBL]

5. PI 4-P 5-kinase (1-16:0, 2-18:1), nucleus, EC 2.7.1.68
   ATP + 1-phosphatidyl-1D-myo-inositol 4-phosphate (1-16:0, 2-18:1) => ADP + H+ + 1-phosphatidyl-1D-myo-inositol 4,5-bisphosphate (1-16:0, 2-18:1)  (nucleus)
   Genes: MSS4 [I2H8B0_TETBL]

6. PI 4-P 5-kinase (1-16:1, 2-18:1), nucleus, EC 2.7.1.68
   ATP + 1-phosphatidyl-1D-myo-inositol 4-phosphate (1-16:1, 2-18:1) => ADP + H+ + 1-phosphatidyl-1D-myo-inositol 4,5-bisphosphate (1-16:1, 2-18:1)  (nucleus)
   Genes: MSS4 [I2H8B0_TETBL]

7. PI 4-P 5-kinase (1-18:0, 2-18:1), nucleus, EC 2.7.1.68
   ATP + 1-phosphatidyl-1D-myo-inositol 4-phosphate (1-18:0, 2-18:1) => ADP + H+ + 1-phosphatidyl-1D-myo-inositol 4,5-bisphosphate (1-18:0, 2-18:1)  (nucleus)
   Genes: MSS4 [I2H8B0_TETBL]

8. PI 4-P 5-kinase (1-18:1, 2-18:1), nucleus, EC 2.7.1.68
   ATP + 1-phosphatidyl-1D-myo-inositol 4-phosphate (1-18:1, 2-18:1) => ADP + H+ + 1-phosphatidyl-1D-myo-inositol 4,5-bisphosphate (1-18:1, 2-18:1)  (nucleus)
   Genes: MSS4 [I2H8B0_TETBL]

9. PI 4-P 5-kinase (1-16:0, 2-16:1), cell envelope, EC 2.7.1.68
   ATP + 1-phosphatidyl-1D-myo-inositol 4-phosphate (1-16:0, 2-16:1) => H+ + ADP + 1-phosphatidyl-1D-myo-inositol 4,5-bisphosphate (1-16:0, 2-16:1)  (cell envelope)
   Genes: MSS4 [I2H8B0_TETBL]

10. PI 4-P 5-kinase (1-16:1, 2-16:1), cell envelope, EC 2.7.1.68
   ATP + 1-phosphatidyl-1D-myo-inositol 4-phosphate (1-16:1, 2-16:1) => H+ + ADP + 1-phosphatidyl-1D-myo-inositol 4,5-bisphosphate (1-16:1, 2-16:1)  (cell envelope)
   Genes: MSS4 [I2H8B0_TETBL]

11. PI 4-P 5-kinase (1-18:0, 2-16:1), cell envelope, EC 2.7.1.68
   ATP + 1-phosphatidyl-1D-myo-inositol 4-phosphate (1-18:0, 2-16:1) => H+ + ADP + 1-phosphatidyl-1D-myo-inositol 4,5-bisphosphate (1-18:0, 2-16:1)  (cell envelope)
   Genes: MSS4 [I2H8B0_TETBL]

12. PI 4-P 5-kinase (1-18:1, 2-16:1), cell envelope, EC 2.7.1.68
   ATP + 1-phosphatidyl-1D-myo-inositol 4-phosphate (1-18:1, 2-16:1) => H+ + ADP + 1-phosphatidyl-1D-myo-inositol 4,5-bisphosphate (1-18:1, 2-16:1)  (cell envelope)
   Genes: MSS4 [I2H8B0_TETBL]

13. PI 4-P 5-kinase (1-16:0, 2-18:1), cell envelope, EC 2.7.1.68
   ATP + 1-phosphatidyl-1D-myo-inositol 4-phosphate (1-16:0, 2-18:1) => H+ + ADP + 1-phosphatidyl-1D-myo-inositol 4,5-bisphosphate (1-16:0, 2-18:1)  (cell envelope)
   Genes: MSS4 [I2H8B0_TETBL]

14. PI 4-P 5-kinase (1-16:1, 2-18:1), cell envelope, EC 2.7.1.68
   ATP + 1-phosphatidyl-1D-myo-inositol 4-phosphate (1-16:1, 2-18:1) => H+ + ADP + 1-phosphatidyl-1D-myo-inositol 4,5-bisphosphate (1-16:1, 2-18:1)  (cell envelope)
   Genes: MSS4 [I2H8B0_TETBL]

15. PI 4-P 5-kinase (1-18:0, 2-18:1), cell envelope, EC 2.7.1.68
   ATP + 1-phosphatidyl-1D-myo-inositol 4-phosphate (1-18:0, 2-18:1) => H+ + ADP + 1-phosphatidyl-1D-myo-inositol 4,5-bisphosphate (1-18:0, 2-18:1)  (cell envelope)
   Genes: MSS4 [I2H8B0_TETBL]

16. PI 4-P 5-kinase (1-18:1, 2-18:1), cell envelope, EC 2.7.1.68
   ATP + 1-phosphatidyl-1D-myo-inositol 4-phosphate (1-18:1, 2-18:1) => H+ + ADP + 1-phosphatidyl-1D-myo-inositol 4,5-bisphosphate (1-18:1, 2-18:1)  (cell envelope)
   Genes: MSS4 [I2H8B0_TETBL]

17. PC phospholipase D (1-16:0, 2-16:1), cell envelope (No1)
   phosphatidylcholine (1-16:0, 2-16:1) [cell envelope] + H2O [cell envelope] + 0.00029869 prot_I2H880 [cytoplasm] => choline [cell envelope] + H+ [cell envelope] + phosphatidate (1-16:0, 2-16:1) [cell envelope]
   Genes: SPO14 [I2H880_TETBL]

18. PC phospholipase D (1-16:1, 2-16:1), cell envelope (No1)
   H2O [cell envelope] + phosphatidylcholine (1-16:1, 2-16:1) [cell envelope] + 0.00029869 prot_I2H880 [cytoplasm] => choline [cell envelope] + H+ [cell envelope] + phosphatidate (1-16:1, 2-16:1) [cell envelope]
   Genes: SPO14 [I2H880_TETBL]

19. PC phospholipase D (1-18:0, 2-16:1), cell envelope (No1)
   H2O [cell envelope] + phosphatidylcholine (1-18:0, 2-16:1) [cell envelope] + 0.00029869 prot_I2H880 [cytoplasm] => choline [cell envelope] + H+ [cell envelope] + phosphatidate (1-18:0, 2-16:1) [cell envelope]
   Genes: SPO14 [I2H880_TETBL]

20. PC phospholipase D (1-18:1, 2-16:1), cell envelope (No1)
   H2O [cell envelope] + phosphatidylcholine (1-18:1, 2-16:1) [cell envelope] + 0.00029869 prot_I2H880 [cytoplasm] => choline [cell envelope] + H+ [cell envelope] + phosphatidate (1-18:1, 2-16:1) [cell envelope]
   Genes: SPO14 [I2H880_TETBL]

21. PC phospholipase D (1-16:0, 2-18:1), cell envelope (No1)
   H2O [cell envelope] + phosphatidylcholine (1-16:0, 2-18:1) [cell envelope] + 0.00029869 prot_I2H880 [cytoplasm] => choline [cell envelope] + H+ [cell envelope] + phosphatidate (1-16:0, 2-18:1) [cell envelope]
   Genes: SPO14 [I2H880_TETBL]

22. PC phospholipase D (1-16:1, 2-18:1), cell envelope (No1)
   H2O [cell envelope] + phosphatidylcholine (1-16:1, 2-18:1) [cell envelope] + 0.00029869 prot_I2H880 [cytoplasm] => choline [cell envelope] + H+ [cell envelope] + phosphatidate (1-16:1, 2-18:1) [cell envelope]
   Genes: SPO14 [I2H880_TETBL]

23. PC phospholipase D (1-18:0, 2-18:1), cell envelope (No1)
   H2O [cell envelope] + phosphatidylcholine (1-18:0, 2-18:1) [cell envelope] + 0.00029869 prot_I2H880 [cytoplasm] => choline [cell envelope] + H+ [cell envelope] + phosphatidate (1-18:0, 2-18:1) [cell envelope]
   Genes: SPO14 [I2H880_TETBL]

24. PC phospholipase D (1-18:1, 2-18:1), cell envelope (No1)
   H2O [cell envelope] + phosphatidylcholine (1-18:1, 2-18:1) [cell envelope] + 0.00029869 prot_I2H880 [cytoplasm] => choline [cell envelope] + H+ [cell envelope] + phosphatidate (1-18:1, 2-18:1) [cell envelope]
   Genes: SPO14 [I2H880_TETBL]

Genes: MSS4, SPO14